Organism: Oryza sativa ssp. indica
Source: MapMan bin assignment (PLAZA 5.0)

Genes assigned to this bin (2):
- OsR498G0612142000.01
- OsR498G0816353100.01

MapMan bin: Secondary metabolism > phenolics > flavonoid biosynthesis > flavonol glycosides > flavonol-3-O-glycoside rhamnosyltransferase
Identifier: 9.2.2.7.3
Parent bin: Secondary metabolism > phenolics > flavonoid biosynthesis > flavonol glycosides
